# Amino acid metabolism > biosynthesis > aspartate family > aspartate-derived amino acids > aspartate kinase

Organism: Cucumis sativus L.
Source: MapMan bin assignment (PLAZA 5.0)

Genes assigned to this bin (1):
- CsaV3_5G024880

Identifier: 4.1.2.2.1
Parent bin: Amino acid metabolism > biosynthesis > aspartate family > aspartate-derived amino acids
